One subsystem of EMBL GEMs Listeria booriae FSL A5 0281, a genome-scale metabolic model of Listeria booriae FSL A5 0281: 9 reactions and 1 gene.
The model file names no subsystems; reactions are grouped by the subsystem or pathway that their identifiers have in BiGG, VMH, KEGG or MetaCyc, so a group may be only a fragment of its pathway.

reaction | equation | compartment | EC | gene rule | PMID
FASm220 | 3 H+ + (S)-Methylmalonyl-CoA + 2 Nicotinamide adenine dinucleotide phosphate - reduced + Arachidic acid → CO2 + Coenzyme A + H2O + 2 Nicotinamide adenine dinucleotide phosphate + Methyl behenic acid | cytosol | - | EP57_RS11200 [WP_036086808_1] | -
FASm240 | 3 H+ + (S)-Methylmalonyl-CoA + 2 Nicotinamide adenine dinucleotide phosphate - reduced + Methyl behenic acid → CO2 + Coenzyme A + H2O + 2 Nicotinamide adenine dinucleotide phosphate + Dimethyl lignoceric acid | cytosol | - | EP57_RS11200 [WP_036086808_1] | -
FASm260 | 3 H+ + (S)-Methylmalonyl-CoA + 2 Nicotinamide adenine dinucleotide phosphate - reduced + Dimethyl lignoceric acid → CO2 + Coenzyme A + H2O + 2 Nicotinamide adenine dinucleotide phosphate + Tri-methyl hexacosanoate | cytosol | - | EP57_RS11200 [WP_036086808_1] | -
FASm280 | 3 H+ + (S)-Methylmalonyl-CoA + 2 Nicotinamide adenine dinucleotide phosphate - reduced + Tri-methyl hexacosanoate → CO2 + Coenzyme A + H2O + 2 Nicotinamide adenine dinucleotide phosphate + Tetra-methyl octacosanoate | cytosol | - | EP57_RS11200 [WP_036086808_1] | -
PDIMAS | 2 H+ + 2 Tetra-methyl octacosanoate + Phthiocerol A → 2 H2O + Phthiocerol dimycocerosate A (Mtb) | cytosol | - | - | -
PREPTHS | 14 H+ + 2 Malonyl-CoA + 2 (S)-Methylmalonyl-CoA + 10 Nicotinamide adenine dinucleotide phosphate - reduced + Eicosanoyl-ACP (n-C20:0) → 2 CO2 + 4 Coenzyme A + 5 H2O + 10 Nicotinamide adenine dinucleotide phosphate + Phthiocerol precursor bound ACP | cytosol | - | - | -
PREPHACPH | H2O + Phthiocerol precursor bound ACP → Acyl carrier protein + H+ + Phthiocerol precursor | cytosol | - | - | -
PHTHDLS | H+ + Phthiocerol precursor → CO2 + Phthiodolone | cytosol | - | - | -
PHTHS | S-Adenosyl-L-methionine + Nicotinamide adenine dinucleotide phosphate - reduced + Phthiodolone → S-Adenosyl-L-homocysteine + Nicotinamide adenine dinucleotide phosphate + Phthiocerol A | cytosol | - | - | -

Subsystem: Membrane Metabolism